Oxidative phosphorylation - Leptospira milleri
KEGG pathway lmil00190
Organism: Leptospira milleri (Prokaryotes > Bacteria > Spirochaetota > Leptospira)
Genes are placed on KEGG's reference pathway by orthology. The organism may not use every step.
Only part of this genome's gene assignments is listed here.
Class: Metabolism > Energy metabolism

## Reactions
  Ubiquinone + NADH + H+ => Ubiquinol + NAD+. Ubiquinone + NADH + H+ + 4 H+ <=> Ubiquinol + NAD+ + 4 H+ (R11945, EC 7.1.1.2). Catalysed by NADH-quinone oxidoreductase subunit E: nuoE (AB3N58_05780); NADH-quinone oxidoreductase subunit F: nuoF (AB3N58_05785); NADH-quinone oxidoreductase subunit H: nuoH (AB3N58_05790); NADH-quinone oxidoreductase subunit J: AB3N58_05795; NADH-quinone oxidoreductase subunit K: nuoK (AB3N58_05800); NADH-quinone oxidoreductase subunit L: nuoL (AB3N58_05805).

## Other genes on the map
  ccoN (AB3N58_16440): cytochrome c oxidase cbb3-type subunit I [K00404; EC 7.1.1.9]
  ccoO (AB3N58_16435): cytochrome c oxidase cbb3-type subunit II [K00405]
  ppk1 (AB3N58_02595): polyphosphate kinase [K00937; EC 2.7.4.1]
  atpB (AB3N58_03580): F-type H+-transporting ATPase subunit a [K02108]
  AB3N58_03590: F0F1 ATP synthase subunit B [K02109]
  atpE (AB3N58_03585): F-type H+-transporting ATPase subunit c [K02110]
  atpA (AB3N58_03600): F-type H+/Na+-transporting ATPase subunit alpha [K02111; EC 7.1.2.2, 7.2.2.1]
  atpD (AB3N58_03610): F-type H+/Na+-transporting ATPase subunit beta [K02112; EC 7.1.2.2, 7.2.2.1]
  atpH (AB3N58_03595): F-type H+-transporting ATPase subunit delta [K02113]
  atpC (AB3N58_03615): F-type H+-transporting ATPase subunit epsilon [K02114]
  atpG (AB3N58_03605): F-type H+-transporting ATPase subunit gamma [K02115]
  cyoE (AB3N58_12550): heme o synthase [K02257; EC 2.5.1.141]
  coxB (AB3N58_12535): cytochrome c oxidase subunit II [K02275; EC 7.1.1.9]

## Modules complete in this genome
  NADH:quinone oxidoreductase, prokaryotes (M00144)
  Cytochrome c oxidase, prokaryotes (M00155)
  F-type ATPase, prokaryotes and chloroplasts (M00157)
